Solute transport > carrier-mediated transport > CPA superfamily > CPA-1 family
Allium sativum, MapMan bin assignment (PLAZA 5.0)

Identifier: 24.2.8.1
Parent bin: Solute transport > carrier-mediated transport > CPA superfamily
Child terms with annotated genes: Solute transport > carrier-mediated transport > CPA superfamily > CPA-1 family > proton:cation antiporter (NHX) (9); Solute transport > carrier-mediated transport > CPA superfamily > CPA-1 family > proton:lithium/sodium cation antiporter (SOS1) (2)

Solute transport > carrier-mediated transport > CPA superfamily > CPA-1 family > proton:cation antiporter (NHX) (9):
- Asa8G05095
- Asa2G06909
- Asa6G02052
- Asa8G02394
- Asa7G07648
- Asa8G05096
- Asa8G00278
- Asa1G03673
- Asa8G00574

Solute transport > carrier-mediated transport > CPA superfamily > CPA-1 family > proton:lithium/sodium cation antiporter (SOS1) (2):
Asa4G03589 Asa7G03560
